Protein modification > phosphorylation > CAMK protein kinase superfamily > SNF1-related SnRK1 kinase complex > regulatory subunit betagamma
Tarenaya hassleriana, MapMan bin assignment (PLAZA 5.0)

Identifier: 18.4.5.1.4
Parent bin: Protein modification > phosphorylation > CAMK protein kinase superfamily > SNF1-related SnRK1 kinase complex

Genes assigned to this bin (4):
- THA.LOC104802551
- THA.LOC104820842
- THA.LOC104821769
- THA.LOC104805883
